Pathway: Pentose phosphate pathway - Coprobacter fastidiosus
KEGG pathway cfas00030
Organism: Coprobacter fastidiosus (Prokaryotes > Bacteria > Bacteroidota > Coprobacter)
Derived from the reference map by orthology, which does not show that the pathway is active here.
Class: Metabolism > Carbohydrate metabolism

## Pentose phosphate pathway, oxidative phase, glucose-6P => ribulose-5P (module M00006, complete in this genome)
(1) beta-D-Glucose 6-phosphate => D-Glucono-1,5-lactone 6-phosphate. beta-D-Glucose 6-phosphate + NADP+ <=> D-Glucono-1,5-lactone 6-phosphate + NADPH + H+ (R02736, EC 1.1.1.363, 1.1.1.49). Catalysed by glucose-6-phosphate 1-dehydrogenase: zwf (Cfast33896_01290). Alternatively: beta-D-Glucose 6-phosphate + NAD+ <=> D-Glucono-1,5-lactone 6-phosphate + NADH + H+ (R10907, EC 1.1.1.363). Catalysed by glucose-6-phosphate 1-dehydrogenase: zwf.
(2) D-Glucono-1,5-lactone 6-phosphate => 6-Phospho-D-gluconate. D-Glucono-1,5-lactone 6-phosphate + H2O <=> 6-Phospho-D-gluconate (R02035, EC 3.1.1.31). Catalysed by 6-phosphogluconolactonase: pgl (Cfast33896_01300).
(3) 6-Phospho-D-gluconate => D-Ribulose 5-phosphate. 6-Phospho-D-gluconate + NADP+ <=> D-Ribulose 5-phosphate + CO2 + NADPH + H+ (R01528, EC 1.1.1.44). Catalysed by 6-phosphogluconate dehydrogenase: gnd (Cfast33896_01280). Alternatively: 6-Phospho-D-gluconate + NAD+ <=> D-Ribulose 5-phosphate + CO2 + NADH + H+ (R10221, EC 1.1.1.343). Catalysed by 6-phosphogluconate dehydrogenase: gnd.

## Pentose phosphate pathway (Pentose phosphate cycle) (module M00004, partly present)
(1) beta-D-Glucose 6-phosphate => D-Glucono-1,5-lactone 6-phosphate. Reaction R02736 (zwf), as in step 1 of module M00006. Alternatively: Reaction R10907 (zwf), as in step 1 of module M00006.
(2) D-Glucono-1,5-lactone 6-phosphate => 6-Phospho-D-gluconate. Reaction R02035 (pgl), as in step 2 of module M00006.
(3) 6-Phospho-D-gluconate => D-Ribulose 5-phosphate. Reaction R01528 (gnd), as in step 3 of module M00006. Alternatively: Reaction R10221 (gnd), as in step 3 of module M00006.
(4) D-Ribulose 5-phosphate <=> D-Xylulose 5-phosphate (R01529, EC 5.1.3.1). Catalysed by ribulose-phosphate 3-epimerase: rpe (Cfast33896_03140).
(5) From the product of step 3: D-Ribulose 5-phosphate <=> D-Ribose 5-phosphate. D-Ribose 5-phosphate <=> D-Ribulose 5-phosphate (R01056, EC 5.3.1.6). Catalysed by ribose 5-phosphate isomerase B: rpiB (Cfast33896_23940).
(6) D-Ribose 5-phosphate + D-Xylulose 5-phosphate <=> Sedoheptulose 7-phosphate + D-Glyceraldehyde 3-phosphate. Sedoheptulose 7-phosphate + D-Glyceraldehyde 3-phosphate <=> D-Ribose 5-phosphate + D-Xylulose 5-phosphate (R01641, EC 2.2.1.1). Catalysed by transketolase: Cfast33896_11850.
(7) Sedoheptulose 7-phosphate + D-Glyceraldehyde 3-phosphate <=> D-Erythrose 4-phosphate + D-Fructose 6-phosphate. Reaction R08575. No gene is listed for this step.
(8) D-Erythrose 4-phosphate + D-Xylulose 5-phosphate <=> D-Fructose 6-phosphate + D-Glyceraldehyde 3-phosphate. D-Fructose 6-phosphate + D-Glyceraldehyde 3-phosphate <=> D-Erythrose 4-phosphate + D-Xylulose 5-phosphate (R01067, EC 2.2.1.1). Catalysed by transketolase: Cfast33896_11850.
(9) D-Fructose 6-phosphate <=> alpha-D-Glucose 6-phosphate. alpha-D-Glucose 6-phosphate <=> D-Fructose 6-phosphate (R13199, EC 5.3.1.9). Catalysed by glucose-6-phosphate isomerase: Cfast33896_21180.
(10) alpha-D-Glucose 6-phosphate <=> beta-D-Glucose 6-phosphate (R02739, EC 5.3.1.9). Catalysed by glucose-6-phosphate isomerase: Cfast33896_21180.

## Formaldehyde assimilation, ribulose monophosphate pathway (module M00345, partly present)
(1) D-Ribulose 5-phosphate + Formaldehyde <=> D-arabino-Hex-3-ulose 6-phosphate. Reaction R05338. No gene is listed for this step.
(2) D-arabino-Hex-3-ulose 6-phosphate <=> D-Fructose 6-phosphate. Reaction R05339. No gene is listed for this step.
(3) D-Fructose 6-phosphate => D-Fructose 1,6-bisphosphate. ATP + D-Fructose 6-phosphate <=> ADP + D-Fructose 1,6-bisphosphate (R00756, EC 2.7.1.11). Catalysed by 6-phosphofructokinase 1: pfkA (Cfast33896_13000).
(4) D-Fructose 1,6-bisphosphate <=> D-Glyceraldehyde 3-phosphate. D-Fructose 1,6-bisphosphate <=> Glycerone phosphate + D-Glyceraldehyde 3-phosphate (R01068, EC 4.1.2.13). Catalysed by fructose-bisphosphate aldolase, class II: Cfast33896_20570.

## Further reactions
2-Dehydro-3-deoxy-6-phospho-D-gluconate <=> D-Glyceraldehyde 3-phosphate + Pyruvate (R05605, EC 4.1.2.14). Catalysed by 2-dehydro-3-deoxyphosphogluconate aldolase / (4S)-4-hydroxy-2-oxoglutarate aldolase: Cfast33896_24710.
D-Ribose 5-phosphate <=> 5-Phospho-alpha-D-ribose 1-diphosphate. ATP + D-Ribose 5-phosphate <=> AMP + 5-Phospho-alpha-D-ribose 1-diphosphate (R01049, EC 2.7.6.1). Catalysed by ribose-phosphate pyrophosphokinase: Cfast33896_24990.
2-Dehydro-3-deoxy-D-gluconate => 2-Dehydro-3-deoxy-6-phospho-D-gluconate. ATP + 2-Dehydro-3-deoxy-D-gluconate <=> ADP + 2-Dehydro-3-deoxy-6-phospho-D-gluconate (R01541, EC 2.7.1.45). Catalysed by 2-dehydro-3-deoxygluconokinase: Cfast33896_24720, Cfast33896_07590.
D-Fructose 6-phosphate <=> D-Fructose 1,6-bisphosphate. Diphosphate + D-Fructose 6-phosphate <=> Orthophosphate + D-Fructose 1,6-bisphosphate (R00764, EC 2.7.1.90). Catalysed by diphosphate-dependent phosphofructokinase: Cfast33896_24290.
D-Fructose 1,6-bisphosphate => D-Fructose 6-phosphate. D-Fructose 1,6-bisphosphate + H2O <=> D-Fructose 6-phosphate + Orthophosphate (R00762, EC 3.1.3.11). Catalysed by fructose-1,6-bisphosphatase III: Cfast33896_12280.
alpha-D-Glucose 6-phosphate <=> beta-D-Fructose 6-phosphate (R02740, EC 5.3.1.9). Catalysed by glucose-6-phosphate isomerase: Cfast33896_21180.
alpha-D-Ribose 1-phosphate <=> D-Ribose 5-phosphate (R01057, EC 5.4.2.2). Catalysed by phosphoglucomutase: Cfast33896_04910.
2-Deoxy-D-ribose 5-phosphate <=> D-Glyceraldehyde 3-phosphate. 2-Deoxy-D-ribose 5-phosphate <=> D-Glyceraldehyde 3-phosphate + Acetaldehyde (R01066, EC 4.1.2.4). Catalysed by deoxyribose-phosphate aldolase: deoC (Cfast33896_18360).

## Modules complete in this genome
PRPP biosynthesis, ribose-5P => PRPP (M00005)
Pentose phosphate pathway, oxidative phase, glucose-6P => ribulose-5P (M00006)
Galacturonate degradation, bacteria, galacturonate => pyruvate + glyceraldehyde-3P (M00631)
